Organism: Pseudarthrobacter equi. Proteins placed by automatic annotation (unreviewed entries).

Sub-pathway: L-cysteine from L-homocysteine and L-serine
Step 1 of 2: cystathionine beta-synthase (EC 4.2.1.22). Genes: SAMN04489743_3228 (A0A1H2AVV2)
  L-homocysteine + L-serine = L,L-cystathionine + H2O [RHEA:10112]

Pathway: L-cysteine biosynthesis (amino-acid biosynthesis) in Pseudarthrobacter equi.
